A KEGG organism pathway
Organism: Trachymyrmex septentrionalis (Eukaryotes > Animals > Insects > Hymenoptera)
Derived from the reference map by orthology, which does not show that the pathway is active here.
Only part of this genome's gene assignments is listed here.

## Reaction sequence 1 (genes listed for only part of it)
Step 1: 2,22,25-Trideoxyecdysone <=> 2,22-Dideoxyecdysone (R08133, EC 1.14.-.-). Catalysed by ecdysteroid 25-hydroxylase: phtm (108751029).
Step 2: 2,22-Dideoxyecdysone => 2-Deoxyecdysone. 2,22-Dideoxyecdysone + Oxygen + 2 Reduced adrenal ferredoxin + 2 H+ <=> 2-Deoxyecdysone + 2 Oxidized adrenal ferredoxin + H2O (R08134, EC 1.14.15.44). Catalysed by 3-dehydro-2,22-dideoxyecdysone 22-hydroxylase: dib (108748568).
Step 3: 2-Deoxyecdysone => Ecdysone. Reaction R08135.
Step 4: Ecdysone => 20-Hydroxyecdysone. Reaction R02374.

## Further reactions
trans,trans-Farnesyl diphosphate => (2E,6E)-Farnesol. trans,trans-Farnesyl diphosphate + 2 H2O <=> (2E,6E)-Farnesol + 2 Orthophosphate (R08144, EC 3.1.3.-). Catalysed by farnesyl diphosphate phosphatase: 108752688.
(2E,6E)-Farnesol => 2-trans,6-trans-Farnesal. (2E,6E)-Farnesol + NADP+ <=> 2-trans,6-trans-Farnesal + NADPH + H+ (R03264, EC 1.1.1.216). Catalysed by NADP+-dependent farnesol dehydrogenase: 108748328.
20-Hydroxyecdysone <=> 20,26-Dihydroxyecdysone (R08143, EC 1.14.-.-). Catalysed by 26-hydroxylase: Cyp18a1 (108751144).
14alpha-Hydroxy-5beta-cholest-7-ene-3,6-dione <=> 2,22-Dideoxy-3-dehydroecdysone (R08136, EC 1.14.-.-). Catalysed by ecdysteroid 25-hydroxylase: phtm.
2,22-Dideoxy-3-dehydroecdysone => 3-Dehydro-2-deoxyecdysone. 2,22-Dideoxy-3-dehydroecdysone + Oxygen + 2 Reduced adrenal ferredoxin + 2 H+ <=> 3-Dehydro-2-deoxyecdysone + 2 Oxidized adrenal ferredoxin + H2O (R08138, EC 1.14.15.44). Catalysed by 3-dehydro-2,22-dideoxyecdysone 22-hydroxylase: dib.

The pathway described above: Insect hormone biosynthesis - Trachymyrmex septentrionalis
KEGG pathway tsep00981
Class: Metabolism > Metabolism of terpenoids and polyketides

## Modules complete in this genome
Juvenile hormone biosynthesis, insects, farnesyl-PP => juvenile hormone III (M01047)
